Glycosaminoglycan biosynthesis - heparan sulfate / heparin - Microtus oregoni (creeping vole)
KEGG pathway morg00534
Organism: Microtus oregoni (creeping vole) (Eukaryotes > Animals > Mammals > Rodents)
The steps and any description are KEGG's general ones. This genome's genes are matched to them by orthology.
Class: Metabolism > Glycan biosynthesis and metabolism

[Glycosaminoglycan biosynthesis, linkage tetrasaccharide (module M00057, complete in this genome)]
1) [Protein]-L-serine => (Xyl)1 (Ser)1. UDP-D-xylose + [Protein]-L-serine <=> UDP + G00154 (R05925, EC 2.4.2.26). Catalysed by protein xylosyltransferase: Xylt2 (121457048), Xylt1 (121457530).
2) (Xyl)1 (Ser)1 => (Gal)1 (Xyl)1 (Ser)1. UDP-D-galactose + G00154 <=> UDP + G00155 (R05926, EC 2.4.1.133). Catalysed by xylosylprotein 4-beta-galactosyltransferase: 121445746, B4galt7 (121453401).
3) (Gal)1 (Xyl)1 (Ser)1 => (Gal)2 (Xyl)1 (Ser)1. UDP-D-galactose + G00155 <=> UDP + G00156 (R05927, EC 2.4.1.134). Catalysed by galactosylxylosylprotein 3-beta-galactosyltransferase: 121443545, B3galt6 (121448529).
4) (Gal)2 (Xyl)1 (Ser)1 => (Gal)2 (GlcA)1 (Xyl)1 (Ser)1. UDP-D-glucuronate + G00156 <=> UDP + G00157 (R05928, EC 2.4.1.135). Catalysed by galactosylgalactosylxylosylprotein 3-beta-glucuronosyltransferase 3: B3gat3 (121454137).

[Glycosaminoglycan biosynthesis, heparan sulfate backbone (module M00059, complete in this genome)]
1) (Gal)2 (GlcA)1 (Xyl)1 (Ser)1 => (Gal)2 (GlcA)1 (GlcNAc)1 (Xyl)1 (Ser)1. UDP-N-acetyl-D-glucosamine + G00157 <=> UDP + G00162 (R05930, EC 2.4.1.223). Catalysed by alpha-1,4-N-acetylglucosaminyltransferase EXTL2: Extl2 (121451467); alpha-1,4-N-acetylglucosaminyltransferase EXTL3: Extl3 (121457116).
2) (Gal)2 (GlcA)1 (GlcNAc)1 (Xyl)1 (Ser)1 => (Gal)2 (GlcA)2 (GlcNAc)1 (Xyl)1 (Ser)1. UDP-D-glucuronate + G00162 <=> UDP + G00163 (R05935, EC 2.4.1.225). Catalysed by glucuronyl/N-acetylglucosaminyl transferase EXT1: Ext1 (121461166); glucuronyl/N-acetylglucosaminyl transferase EXT2: Ext2 (121440558).
3) (Gal)2 (GlcA)2 (GlcNAc)1 (Xyl)1 (Ser)1 => (Gal)2 (GlcA)2 (GlcNAc)2 (Xyl)1 (Ser)1. UDP-N-acetyl-D-glucosamine + G00163 <=> UDP + G00164 (R05936, EC 2.4.1.224). Catalysed by alpha-1,4-N-acetylglucosaminyltransferase EXTL1: Extl1 (121448536); alpha-1,4-N-acetylglucosaminyltransferase EXTL3: Extl3.

[Further reactions]
* G00164 + UDP-D-glucuronate <=> G00165 + UDP (R10138, EC 2.4.1.225). Catalysed by glucuronyl/N-acetylglucosaminyl transferase EXT1: Ext1; glucuronyl/N-acetylglucosaminyl transferase EXT2: Ext2.
* G00165 + UDP-N-acetyl-D-glucosamine <=> G13062 + UDP (R10139, EC 2.4.1.224). Catalysed by glucuronyl/N-acetylglucosaminyl transferase EXT1: Ext1; glucuronyl/N-acetylglucosaminyl transferase EXT2: Ext2.

[Other genes on the map]
* Hs3st1 (121436444): [heparan sulfate]-glucosamine 3-sulfotransferase 1 [K01024; EC 2.8.2.23]
* Glce (121466157): heparosan-N-sulfate-glucuronate 5-epimerase [K01793; EC 5.1.3.17]
* Hs2st1 (121449352): heparan sulfate 2-O-sulfotransferase HS2ST1 [K02513; EC 2.8.2.-]
* Hs6st1 (121450754): heparan sulfate 6-O-sulfotransferase HS6ST1 [K02514; EC 2.8.2.-]
* Ndst2 (121438675): heparan sulfate N-deacetylase/N-sulfotransferase NDST2 [K02577; EC 3.5.1.-, 2.8.2.8]
* 121451988: heparan sulfate N-deacetylase/N-sulfotransferase NDST3 [K02578; EC 3.5.1.-, 2.8.2.8]
* Ndst4 (121447443): heparan sulfate N-deacetylase/N-sulfotransferase NDST4 [K02579; EC 3.5.1.-, 2.8.2.8]
* Hs3st2 (121458020): [heparan sulfate]-glucosamine 3-sulfotransferase 2 [K07808; EC 2.8.2.29]
* Hs3st3b1 (121456549): [heparan sulfate]-glucosamine 3-sulfotransferase 3 [K07809; EC 2.8.2.30]
* Hs3st3a1 (121456919): [heparan sulfate]-glucosamine 3-sulfotransferase 3 [K07809; EC 2.8.2.30]
* 121439864: heparan sulfate 6-O-sulfotransferase HS6ST2 [K08102; EC 2.8.2.-]
* Hs6st2 (121445083): heparan sulfate 6-O-sulfotransferase HS6ST2 [K08102; EC 2.8.2.-]
* Hs6st3 (121457570): heparan sulfate 6-O-sulfotransferase HS6ST3 [K08103; EC 2.8.2.-]
* Hs3st5 (121449087): [heparan sulfate]-glucosamine 3-sulfotransferase 5 [K08104; EC 2.8.2.23]

[Modules complete in this genome]
* Glycosaminoglycan biosynthesis, linkage tetrasaccharide (M00057)
* Glycosaminoglycan biosynthesis, heparan sulfate backbone (M00059)
